Glycine cleavage in Candidatus Ishikawaella capsulata Mpkobe

Genome GCF_000828515.1 (Gammaproteobacteria); 1 of 5 orthologous groups present.

- Lpd, Dihydrolipoyl dehydrogenase (COG1249; EC 1.8.1.4): ICMP_RS01915 (WP_041069369.1, 470 aa)
  N(6)-[(R)-dihydrolipoyl]-L-lysyl-[protein] + NAD(+) = N(6)-[(R)-lipoyl]-L-lysyl-[protein] + NADH + H(+)
Not found in this genome: GcvP1 (COG0403), GcvP2 (COG1003), GcvT (COG0404), GcvH (COG0509)
